Photosystem I in Chryseolinea soli KIS68-18

Genome GCF_003589925.1 (Bacteroidota); 2 of 17 orthologous groups present.

- Ycf3, Photosystem I assembly protein Ycf3, contains TPR repeats (COG5713): D4L85_RS04735 (WP_160143540.1, 939 aa), D4L85_RS14495 (WP_119754967.1, 689 aa), D4L85_RS27650 (WP_119757344.1, 547 aa), D4L85_RS33170 (WP_119758390.1, 495 aa)
- Ycf37, Photosystem I assembly protein Ycf37, contains TPR repeats (COG5714): D4L85_RS03170 (WP_119752959.1, 550 aa), D4L85_RS09525 (WP_119754103.1, 341 aa), D4L85_RS20515 (WP_119756064.1, 900 aa), D4L85_RS27175 (WP_119757259.1, 893 aa)
Not found in this genome: PsaA (COG5701), PsaB (COG5702), PsaC (COG5703), PsaD (COG5704), PsaE (COG5705), PsaF (COG5706), PsaI (COG5707), PsaJ (COG5708), PsaK (COG5709), PsaL (COG5710), PsaM (COG5711), Ycf4 (COG5712), Ycf33 (COG5715), LHCA5 (COG5743), PsaX (COG5745)
